Pathway: Monobactam biosynthesis - Citrobacter portucalensis
KEGG pathway cpot00261
Organism: Citrobacter portucalensis (Prokaryotes > Bacteria > Enterobacteria > Citrobacter)
Derived from the reference map by orthology, which does not show that the pathway is active here.
Class: Metabolism > Biosynthesis of other secondary metabolites

Monobactams are beta-lactam antibiotics containing a monocyclic beta-lactam nucleus, which is structurally different from penicillin and cephalosporin core structures with another fused ring. This diagram shows biosynthesis of nocardicin A, a naturally occurring monobactam, via the pentapeptide formed by condensation of L-4-hydroxyphenylglycine (L-pHPG), L-arginine and L-serine. Other naturally occurring monobactams are also shown but the biosynthetic pathway is not yet fully characterized. Sulfazecin and other 3-aminomonobactamic acid derivatives are derived from serine or threonine, and tabtoxinine-beta-lactam is a phytotoxin. Aztreonam, a synthetic monobactam originally isolated as SQ 26,180 from Chromobacterium violaceum, is the first clinically used monobactam.

## Reactions
* L-Aspartate => 4-Phospho-L-aspartate. ATP + L-Aspartate <=> ADP + 4-Phospho-L-aspartate (R00480, EC 2.7.2.4). Catalysed by aspartate kinase: lysC (FOB25_09730), lysC (FOB25_22060); bifunctional aspartokinase / homoserine dehydrogenase 1: thrA (FOB25_07620); bifunctional aspartokinase / homoserine dehydrogenase 2: FOB25_10245.
* Sulfate => Adenylyl sulfate. ATP + Sulfate <=> Diphosphate + Adenylyl sulfate (R00529, EC 2.7.7.4). Catalysed by sulfate adenylyltransferase subunit 1: cysN (FOB25_16355); sulfate adenylyltransferase subunit 2: cysD (FOB25_16350).
* Pyruvate + L-Aspartate 4-semialdehyde => (2S,4S)-4-Hydroxy-2,3,4,5-tetrahydrodipicolinate. L-Aspartate 4-semialdehyde + Pyruvate <=> (2S,4S)-4-Hydroxy-2,3,4,5-tetrahydrodipicolinate + H2O (R10147, EC 4.3.3.7). Catalysed by 4-hydroxy-tetrahydrodipicolinate synthase: dapA (FOB25_18070).
* (2S,4S)-4-Hydroxy-2,3,4,5-tetrahydrodipicolinate => 2,3,4,5-Tetrahydrodipicolinate. 2,3,4,5-Tetrahydrodipicolinate + NAD+ + H2O <=> (2S,4S)-4-Hydroxy-2,3,4,5-tetrahydrodipicolinate + NADH + H+ (R04198, EC 1.17.1.8). Catalysed by 4-hydroxy-tetrahydrodipicolinate reductase: dapB (FOB25_07490).
* (2S,4S)-4-Hydroxy-2,3,4,5-tetrahydrodipicolinate => 2,3,4,5-Tetrahydrodipicolinate. 2,3,4,5-Tetrahydrodipicolinate + NADP+ + H2O <=> (2S,4S)-4-Hydroxy-2,3,4,5-tetrahydrodipicolinate + NADPH + H+ (R04199, EC 1.17.1.8). Catalysed by 4-hydroxy-tetrahydrodipicolinate reductase: dapB.

## Other genes on the map
* asd (FOB25_12885): aspartate-semialdehyde dehydrogenase [K00133; EC 1.2.1.11]
